XMP biosynthesis via salvage pathway in Streptococcus sinensis

Class: Purine metabolism. Proteins placed by automatic annotation (unreviewed entries).

Sub-pathway: XMP from xanthine
Step 1 of 1: xanthine phosphoribosyltransferase (EC 2.4.2.22). Genes: xpt (SSIN_1284, A0A0A0DGL9)
  XMP + diphosphate = xanthine + 5-phospho-alpha-D-ribose 1-diphosphate [RHEA:10800]
